Organism: Aquitalea magnusonii. Proteins placed by automatic annotation (unreviewed entries).

Member: 6-carboxytetrahydropterin synthase (EC 4.1.2.50). Genes: DFR38_11516 (A0A318JI65), DLM_2988 (A0A3G9GIT0)
  7,8-dihydroneopterin 3'-triphosphate + H2O = 6-carboxy-5,6,7,8-tetrahydropterin + triphosphate + acetaldehyde + 2 H(+) [RHEA:27966]
Member: 7-carboxy-7-deazaguanine synthase (EC 4.3.99.3). Genes: queE (DFR38_11517, A0A318J672), queE (DLM_2989, A0A3G9GFD1)
  6-carboxy-5,6,7,8-tetrahydropterin + H(+) = 7-carboxy-7-carbaguanine + NH4(+) [RHEA:27974]
Member: 7-cyano-7-deazaguanine synthase (EC 6.3.4.20). Genes: queC (DFR38_11515, A0A318JA01), queC (DLM_2987, A0A3G9GFG0)
  7-carboxy-7-carbaguanine + NH4(+) + 2 ATP = 7-cyano-7-carbaguanine + 2 AMP + 2 diphosphate + 2 H(+) [RHEA:27982]

Pathway: 7-cyano-7-deazaguanine biosynthesis (purine metabolism) in Aquitalea magnusonii.
